A KEGG organism pathway
Organism: Acetobacter tropicalis (Prokaryotes > Bacteria > Alphaproteobacteria > Acetobacter)
Genes are placed on KEGG's reference pathway by orthology. The organism may not use every step.

Reactions:
- L-Selenocysteine => L-Alanine + Hydrogen selenide. L-Selenocysteine + Reduced acceptor <=> Hydrogen selenide + L-Alanine + Acceptor (R03599, EC 4.4.1.16). Catalysed by cysteine desulfurase / selenocysteine lyase: CIW82_16090.
- Selenate => Adenylyl selenate. ATP + Selenate <=> Diphosphate + Adenylyl selenate (R04929, EC 2.7.7.4). Catalysed by bifunctional enzyme CysN/CysC: cysC (CIW82_12700); sulfate adenylyltransferase subunit 2: CIW82_12695.
- L-Selenocystathionine => Selenohomocysteine. L-Selenocystathionine + H2O <=> Selenohomocysteine + Ammonia + Pyruvate (R04941, EC 4.4.1.13). Catalysed by cysteine-S-conjugate beta-lyase: metC (CIW82_12860).
- Selenohomocysteine => L-Selenomethionine. Selenohomocysteine + 5-Methyltetrahydropteroyltri-L-glutamate <=> L-Selenomethionine + Tetrahydropteroyltri-L-glutamate (R09365, EC 2.1.1.14). Catalysed by 5-methyltetrahydropteroyltriglutamate--homocysteine methyltransferase: CIW82_02960.
- L-Selenomethionine => Selenomethionyl-tRNA(Met). ATP + L-Selenomethionine + tRNA(Met) <=> AMP + Diphosphate + Selenomethionyl-tRNA(Met) (R04773, EC 6.1.1.10). Catalysed by methionyl-tRNA synthetase: CIW82_12610.
- Selenite => Hydrogen selenide. Hydrogen selenide + 3 NADP+ + 3 H2O <=> Selenite + 3 NADPH + 5 H+ (R03596, EC 1.8.1.9). Catalysed by thioredoxin reductase (NADPH): trxB (CIW82_16255), CIW82_17300.
- Methylselenic acid => Methaneselenol. 2 NADPH + 2 H+ + Methylselenic acid <=> 2 NADP+ + 2 H2O + Methaneselenol (R09372, EC 1.8.1.9). Catalysed by thioredoxin reductase (NADPH): trxB, CIW82_17300.

Name of this pathway: Selenocompound metabolism - Acetobacter tropicalis
KEGG pathway ato00450
Class: Metabolism > Metabolism of other amino acids
